Molybdopterin biosynthesis in Pararhodobacter oceanensis

Class: Cofactor biosynthesis. Proteins placed by automatic annotation (unreviewed entries).

Member: molybdopterin synthase (EC 2.8.1.12). Genes: DDE20_02795 (A0A2T8HYH6)
  2 [molybdopterin-synthase sulfur-carrier protein]-C-terminal-Gly-aminoethanethioate + cyclic pyranopterin phosphate + H2O = molybdopterin + 2 [molybdopterin-synthase sulfur-carrier protein]-C-terminal Gly-Gly + 2 H(+) [RHEA:26333]
Member: molybdopterin molybdotransferase (EC 2.10.1.1). Genes: DDE20_09110 (A0A2T8HUM7)
  adenylyl-molybdopterin + molybdate = Mo-molybdopterin + AMP + H(+) [RHEA:35047]
Member: GTP 3',8-cyclase (EC 4.1.99.22). Genes: moaA (DDE20_01085, A0A2T8HXN0)
  GTP + AH2 + S-adenosyl-L-methionine = (8S)-3',8-cyclo-7,8-dihydroguanosine 5'-triphosphate + 5'-deoxyadenosine + L-methionine + A + H(+) [RHEA:49576]
Member: cyclic pyranopterin monophosphate synthase (EC 4.6.1.17). Genes: moaC (DDE20_09115, A0A2T8HUT4)
  (8S)-3',8-cyclo-7,8-dihydroguanosine 5'-triphosphate = cyclic pyranopterin phosphate + diphosphate [RHEA:49580]
Other members. Genes: DDE20_00325 (A0A2T8HXA5), moaB (DDE20_02740, A0A2T8HYI2)
